# Arginine and proline metabolism - Aspergillus puulaauensis
KEGG pathway apuu00330
Organism: Aspergillus puulaauensis (Eukaryotes > Fungi > Ascomycetes > Eurotiomycetes)
Genes are placed on KEGG's reference pathway by orthology. The organism may not use every step.
Class: Metabolism > Amino acid metabolism

## Proline metabolism (module M00972, complete in this genome)
1) L-Ornithine <=> L-Glutamate 5-semialdehyde. L-Ornithine + 2-Oxoglutarate <=> L-Glutamate 5-semialdehyde + L-Glutamate (R00667, EC 2.6.1.13). Catalysed by ornithine--oxo-acid transaminase: CAR2 (APUU_21284S).
2) L-Glutamate 5-semialdehyde <=> (S)-1-Pyrroline-5-carboxylate. L-Glutamate 5-semialdehyde <=> (S)-1-Pyrroline-5-carboxylate + H2O (R03314). Non-enzymatic.
3) (S)-1-Pyrroline-5-carboxylate <=> L-Proline. L-Proline + NAD+ <=> (S)-1-Pyrroline-5-carboxylate + NADH + H+ (R01248, EC 1.5.1.2). Catalysed by pyrroline-5-carboxylate reductase: APUU_11112A, APUU_20096S, APUU_70532S. Alternatively: L-Proline + NADP+ <=> (S)-1-Pyrroline-5-carboxylate + NADPH + H+ (R01251, EC 1.5.1.2). Catalysed by pyrroline-5-carboxylate reductase: APUU_11112A, APUU_20096S, APUU_70532S.
4) L-Proline => (S)-1-Pyrroline-5-carboxylate. L-Proline + Quinone <=> (S)-1-Pyrroline-5-carboxylate + Hydroquinone (R01253, EC 1.5.5.2). Catalysed by proline dehydrogenase: APUU_80476S.

## Proline biosynthesis, glutamate => proline (module M00015, complete in this genome)
1) L-Glutamate => L-Glutamyl 5-phosphate. ATP + L-Glutamate <=> ADP + L-Glutamyl 5-phosphate (R00239, EC 2.7.2.11). Catalysed by glutamate 5-kinase: APUU_10823S.
2) L-Glutamyl 5-phosphate => L-Glutamate 5-semialdehyde. L-Glutamate 5-semialdehyde + Orthophosphate + NADP+ <=> L-Glutamyl 5-phosphate + NADPH + H+ (R03313, EC 1.2.1.41). Catalysed by glutamate-5-semialdehyde dehydrogenase: APUU_10804S.
3) L-Glutamate 5-semialdehyde <=> (S)-1-Pyrroline-5-carboxylate. L-Glutamate 5-semialdehyde <=> (S)-1-Pyrroline-5-carboxylate + H2O (R03314). Non-enzymatic.
4) (S)-1-Pyrroline-5-carboxylate <=> L-Proline. Reaction R01251 (APUU_11112A, APUU_20096S, APUU_70532S), as in step 3 of module M00972.

## Polyamine biosynthesis, arginine => ornithine => putrescine (module M00134, complete in this genome)
1) L-Arginine => L-Ornithine. L-Arginine + H2O <=> L-Ornithine + Urea (R00551, EC 3.5.3.1). Catalysed by arginase: CAR1 (APUU_30657A), APUU_70129S.
2) L-Ornithine => Putrescine. L-Ornithine <=> Putrescine + CO2 (R00670, EC 4.1.1.17). Catalysed by ornithine decarboxylase: APUU_40546A.

## Polyamine biosynthesis, arginine => agmatine => putrescine => spermidine (module M00133, partly present)
1) L-Arginine => Agmatine. Reaction R00566. No gene is listed for this step.
2) Agmatine => Putrescine. Reaction R01157. No gene is listed for this step.
3) New starting compound: S-Adenosyl-L-methionine => S-Adenosylmethioninamine. S-Adenosyl-L-methionine + H+ <=> S-Adenosylmethioninamine + CO2 (R00178, EC 4.1.1.50). Catalysed by S-adenosylmethionine decarboxylase: SPE2 (APUU_60621S).
4) S-Adenosylmethioninamine + Putrescine => Spermidine. S-Adenosylmethioninamine + Putrescine <=> 5'-Methylthioadenosine + Spermidine (R01920, EC 2.5.1.16). Catalysed by spermidine synthase: SPE3 (APUU_11336A).

## GABA biosynthesis, eukaryotes, putrescine => GABA (module M00135, partly present)
1) Putrescine => N-Acetylputrescine. Reaction R01156. No gene is listed for this step.
2) N-Acetylputrescine => N4-Acetylaminobutanal. N-Acetylputrescine + H2O + Oxygen <=> N4-Acetylaminobutanal + Ammonia + Hydrogen peroxide (R04025, EC 1.4.3.4). Catalysed by monoamine oxidase: APUU_10378S, APUU_20277S, APUU_30082A, APUU_30100A, APUU_31346A.
3) N4-Acetylaminobutanal => 4-Acetamidobutanoate. N4-Acetylaminobutanal + NAD+ + H2O <=> 4-Acetamidobutanoate + NADH + H+ (R05050, EC 1.2.1.3). Catalysed by aldehyde dehydrogenase (NAD+): APUU_10019S, APUU_10053A, APUU_10092A, ALD5_1 (APUU_11535S), ALD5_2 (APUU_11858S), APUU_20357S, ALD2 (APUU_21430S), APUU_22065A, APUU_22106S, APUU_40070S, APUU_40293A, APUU_40778A, APUU_51560A, ALD5_3 (APUU_51616A), APUU_60752S, APUU_60809S, APUU_70151S, APUU_71229A, APUU_80261S, APUU_80449A, APUU_80490S, APUU_81066S.
4) 4-Acetamidobutanoate => 4-Aminobutanoate. Reaction R01987. No gene is listed for this step.

## Further reactions
* L-Glutamate 5-semialdehyde => L-Glutamate. L-Glutamate 5-semialdehyde + NADP+ + H2O <=> L-Glutamate + NADPH + H+ (R13148, EC 1.2.1.88). Catalysed by 1-pyrroline-5-carboxylate dehydrogenase: APUU_11106A, PUT2_1 (APUU_21380A), APUU_60949S, PUT2_2 (APUU_80479S).
* 4-Guanidinobutanamide => 4-Guanidinobutanoate. 4-Guanidinobutanamide + H2O <=> 4-Guanidinobutanoate + Ammonia (R03180, EC 3.5.1.4). Catalysed by amidase: APUU_11434S, APUU_20667S, APUU_30685A, AMD2 (APUU_40397A), APUU_41530S, APUU_41681S, APUU_51566S, APUU_60015A, APUU_60863A, APUU_70184S, APUU_71167S, APUU_80702S, APUU_80703S, APUU_80998A.
* 4-Aminobutyraldehyde => 4-Aminobutanoate. 4-Aminobutyraldehyde + NADP+ + H2O <=> 4-Aminobutanoate + NADPH + H+ (R01986, EC 1.2.1.3). Catalysed by aldehyde dehydrogenase (NAD+): APUU_10019S, APUU_10053A, APUU_10092A, ALD5_1, ALD5_2, APUU_20357S, ALD2, APUU_22065A, APUU_22106S, APUU_40070S, APUU_40293A, APUU_40778A, APUU_51560A, ALD5_3, APUU_60752S, APUU_60809S, APUU_70151S, APUU_71229A, APUU_80261S, APUU_80449A, APUU_80490S, APUU_81066S.
* 4-Aminobutyraldehyde => 4-Aminobutanoate. 4-Aminobutyraldehyde + NAD+ + H2O <=> 4-Aminobutanoate + NADH + H+ (R02549, EC 1.2.1.3). Catalysed by aldehyde dehydrogenase (NAD+): APUU_10019S, APUU_10053A, APUU_10092A, ALD5_1, ALD5_2, APUU_20357S, ALD2, APUU_22065A, APUU_22106S, APUU_40070S, APUU_40293A, APUU_40778A, APUU_51560A, ALD5_3, APUU_60752S, APUU_60809S, APUU_70151S, APUU_71229A, APUU_80261S, APUU_80449A, APUU_80490S, APUU_81066S.
* Spermidine => 4-Aminobutyraldehyde. Spermidine + Oxygen + H2O <=> 1,3-Diaminopropane + 4-Aminobutyraldehyde + Hydrogen peroxide (R01914, EC 1.5.3.14). Catalysed by polyamine oxidase: APUU_10597S, APUU_31321S.
* Spermine => Spermidine. Spermine + Oxygen + H2O <=> Spermidine + 3-Aminopropanal + Hydrogen peroxide (R09076, EC 1.5.3.16). Catalysed by polyamine oxidase: APUU_10597S, APUU_31321S.
* Creatinine => N-Methylhydantoin. Creatinine + H2O <=> N-Methylhydantoin + Ammonia (R02922, EC 3.5.4.21). Catalysed by cytosine/creatinine deaminase: FCY1 (APUU_71056A).
* L-Glutamate 5-semialdehyde => L-Glutamate. L-Glutamate 5-semialdehyde + NAD+ + H2O <=> L-Glutamate + NADH + H+ (R00245, EC 1.2.1.88). Catalysed by 1-pyrroline-5-carboxylate dehydrogenase: APUU_11106A, PUT2_1, APUU_60949S, PUT2_2.
* (S)-1-Pyrroline-5-carboxylate => L-Glutamate. (S)-1-Pyrroline-5-carboxylate + NAD+ + 2 H2O <=> L-Glutamate + NADH + H+ (R00707, EC 1.2.1.88). Catalysed by 1-pyrroline-5-carboxylate dehydrogenase: APUU_11106A, PUT2_1, APUU_60949S, PUT2_2.
* L-Proline => Hydroxyproline. L-Proline + 2-Oxoglutarate + Oxygen <=> Hydroxyproline + Succinate + CO2 (R01252, EC 1.14.11.2). Catalysed by prolyl 4-hydroxylase: APUU_30722A.
* L-1-Pyrroline-3-hydroxy-5-carboxylate => Hydroxyproline. Hydroxyproline + NAD+ <=> L-1-Pyrroline-3-hydroxy-5-carboxylate + NADH + H+ (R03291, EC 1.5.1.2). Catalysed by pyrroline-5-carboxylate reductase: APUU_11112A, APUU_20096S, APUU_70532S.
* L-1-Pyrroline-3-hydroxy-5-carboxylate => Hydroxyproline. Hydroxyproline + NADP+ <=> L-1-Pyrroline-3-hydroxy-5-carboxylate + NADPH + H+ (R03293, EC 1.5.1.2). Catalysed by pyrroline-5-carboxylate reductase: APUU_11112A, APUU_20096S, APUU_70532S.
* L-4-Hydroxyglutamate semialdehyde => L-erythro-4-Hydroxyglutamate. L-erythro-4-Hydroxyglutamate + NADH + H+ <=> L-4-Hydroxyglutamate semialdehyde + NAD+ + H2O (R05051, EC 1.2.1.88). Catalysed by 1-pyrroline-5-carboxylate dehydrogenase: APUU_11106A, PUT2_1, APUU_60949S, PUT2_2.
* L-erythro-4-Hydroxyglutamate => (4R)-4-Hydroxy-2-oxoglutarate. L-erythro-4-Hydroxyglutamate + 2-Oxoglutarate <=> (4R)-4-Hydroxy-2-oxoglutarate + L-Glutamate (R05052, EC 2.6.1.1). Catalysed by aspartate aminotransferase, cytoplasmic: AAT2_1 (APUU_10370S), APUU_10448S, AAT2_2 (APUU_11137A), APUU_22140S; aspartate aminotransferase, mitochondrial: GOT2 (APUU_21059A).
* (4R)-4-Hydroxy-2-oxoglutarate => Glyoxylate + Pyruvate. (4R)-4-Hydroxy-2-oxoglutarate <=> Pyruvate + Glyoxylate (R00471, EC 4.1.3.16). Catalysed by 4-hydroxy-2-oxoglutarate aldolase: APUU_11117S, APUU_21711S, APUU_40056A, APUU_60006S, APUU_60054S, APUU_80237A.
* L-1-Pyrroline-3-hydroxy-5-carboxylate => L-erythro-4-Hydroxyglutamate. L-1-Pyrroline-3-hydroxy-5-carboxylate + NAD+ + 2 H2O <=> L-erythro-4-Hydroxyglutamate + NADH + H+ (R04444, EC 1.2.1.88). Catalysed by 1-pyrroline-5-carboxylate dehydrogenase: APUU_11106A, PUT2_1, APUU_60949S, PUT2_2.
* L-1-Pyrroline-3-hydroxy-5-carboxylate => L-erythro-4-Hydroxyglutamate. L-1-Pyrroline-3-hydroxy-5-carboxylate + NADP+ + 2 H2O <=> L-erythro-4-Hydroxyglutamate + NADPH + H+ (R04445, EC 1.2.1.88). Catalysed by 1-pyrroline-5-carboxylate dehydrogenase: APUU_11106A, PUT2_1, APUU_60949S, PUT2_2.
* D-Proline => 1-Pyrroline-2-carboxylate. D-Proline + Oxygen <=> 1-Pyrroline-2-carboxylate + Hydrogen peroxide (R02894, EC 1.4.3.3). Catalysed by D-amino-acid oxidase: APUU_11970A, APUU_12300A, APUU_20065S, APUU_20154A, APUU_40254A, APUU_50261A.
* trans-3-Hydroxy-L-proline => 1-Pyrroline-2-carboxylate. trans-3-Hydroxy-L-proline <=> 1-Pyrroline-2-carboxylate + H2O (R04374, EC 4.2.1.77). Catalysed by trans-L-3-hydroxyproline dehydratase: APUU_20930S.
* cis-3-Hydroxy-L-proline => 1-Pyrroline-2-carboxylate. cis-3-Hydroxy-L-proline <=> 1-Pyrroline-2-carboxylate + H2O (R11625, EC 4.2.1.171). Catalysed by cis-L-3-hydroxyproline dehydratase: APUU_10326S, APUU_12323S.

## Other genes on the map
* APUU_12183S: uncharacterized protein [K25365; EC 3.5.3.7, 3.5.3.10]
* APUU_12284A: uncharacterized protein [K25365; EC 3.5.3.7, 3.5.3.10]
* APUU_80227A: uncharacterized protein [K25365; EC 3.5.3.7, 3.5.3.10]
* APUU_80557S: uncharacterized protein [K25365; EC 3.5.3.7, 3.5.3.10]

## Modules complete in this genome
* Polyamine biosynthesis, arginine => ornithine => putrescine (M00134)
* Proline biosynthesis, glutamate => proline (M00015)
* Proline degradation, proline => glutamate (M00970)
* Proline metabolism (M00972)
